# SNARE interactions in vesicular transport - Triplophysa dalaica
KEGG pathway tdw04130
Organism: Triplophysa dalaica (Eukaryotes > Animals > Fishes > Cypriniformes)
Projected from a reference pathway through KEGG orthologs, so not all of it need apply to this organism.
Class: Genetic Information Processing > Folding, sorting and degradation

Interactions and regulation (reference wiring, genes placed by orthology)
Key: -> activation, -| inhibition, => induced expression, =| repressed expression, --- binding, -+- dissociation, ..> indirect effect, -/- lost interaction, ... state change.
vamp1b group (vamp1b, vamp2, vamp1a, vamp3) -> the complex of 130436635 [SNAP23] + stx1a group (stx1a, stx3a, stx2a, stx1b, stx3b, stx2b, stx4)
vamp4 -> the complex of 130436635 [SNAP23] + stx1a group
vamp4 -> the complex of stx16 + stx6 + vti1b/vti1a
ykt6 -> the complex of vti1b/vti1a + stx8 + stx7l
bet1l/bet1 -> the complex of sec22ba/sec22bb + gosr2/130426140 [GOSR2] + stx5al/stx5a
sec22ba/sec22bb -> the complex of bnip1b/bnip1a + use1 + stx18

Genes
stx1a (130428403): syntaxin-1A isoform X1 [K04560]
stx3a (130407489): syntaxin-3 [K08486]
stx2a (130407870): syntaxin 2a [K08486]
stx1b (130416023): syntaxin-1B [K08486]
stx3b (130438106): syntaxin 3b isoform X1 [K08486]
stx2b (130440154): syntaxin-2 isoform X1 [K08486]
stx11b.1 (130434690): syntaxin-11b.1 [K08487]
stx11b.2 (130434691): syntaxin-11b.2 [K08487]
stx11a (130436673): syntaxin-11a [K08487]
stx7l (130434956): syntaxin-7 [K08488]
stx16 (130425164): syntaxin-16 isoform X1 [K08489]
stx5al (130407796): syntaxin 5A, like [K08490]
stx5a (130438397): syntaxin-5a [K08490]
stx17 (130433426): syntaxin-17 isoform X1 [K08491]
stx18 (130437704): syntaxin-18 isoform X1 [K08492]
vti1b (130431338): vesicle transport through interaction with t-SNAREs homolog 1B [K08493]
vti1a (130438831): vesicle transport through interaction with t-SNAREs homolog 1A isoform X1 [K08493]
gosr1 (130428443): Golgi SNAP receptor complex member 1 [K08495]
130426140: Golgi SNAP receptor complex member 2-like [K08496]
gosr2 (130426320): Golgi SNAP receptor complex member 2 [K08496]
bnip1b (130408026): vesicle transport protein SEC20 [K08497]
bnip1a (130437624): vesicle transport protein SEC20 [K08497]
stx6 (130429612): syntaxin-6 [K08498]
stx8 (130425316): syntaxin-8 [K08501]
bet1l (130414594): BET1-like protein [K08504]
bet1 (130415431): BET1 homolog [K08504]
use1 (130430096): vesicle transport protein USE1 [K08507]
130436635: synaptosomal-associated protein 23-like isoform X1 [K08508]
snap29 (130439892): synaptosomal-associated protein 29 isoform X1 [K08509]
vamp1b (130432743): vesicle-associated membrane protein 2 isoform X1 [K08510]
si:ch73-234b20.5 (130411781): vesicle-associated membrane protein 8 [K08512]
vamp8 (130419873): vesicle-associated membrane protein 8 [K08512]
vamp4 (130434631): vesicle-associated membrane protein 4 isoform X1 [K08513]
vamp5 (130419874): vesicle-associated membrane protein 5 [K08514]
vamp7 (130437712): vesicle-associated membrane protein 7 [K08515]
ykt6 (130411949): synaptobrevin homolog YKT6 [K08516]
sec22ba (130416791): vesicle-trafficking protein SEC22b-A [K08517]
sec22bb (130439840): vesicle-trafficking protein SEC22b-B [K08517]
stx4 (130439521): syntaxin-4 [K13502]
vamp2 (130412128): vesicle-associated membrane protein 2 [K13504]
vamp1a (130415532): vesicle associated membrane protein 1a [K13504]
vamp3 (130409982): vesicle-associated membrane protein 3 [K13505]
